Menaquinone biosynthesis in Agromyces protaetiae

Class: Quinol/quinone metabolism. Proteins placed by automatic annotation (unreviewed entries).

Sub-pathway: menaquinol from 1,4-dihydroxy-2-naphthoate
Step 1 of 2: 1,4-dihydroxy-2-naphthoate polyprenyltransferase (EC 2.5.1.74). Genes: menA (ET445_01885, A0A4V0YGS9)
  an all-trans-polyprenyl diphosphate + 1,4-dihydroxy-2-naphthoate + H(+) = a 2-demethylmenaquinol + CO2 + diphosphate [RHEA:26478]
Step 2 of 2: demethylmenaquinone methyltransferase (EC 2.1.1.163). Genes: menG (ET445_01850, A0A4P6F9M7)
  a 2-demethylmenaquinol + S-adenosyl-L-methionine = a menaquinol + S-adenosyl-L-homocysteine + H(+) [RHEA:42640]

Not placed at a step:
Member: o-succinylbenzoate synthase (EC 4.2.1.113). Genes: menC (ET445_01915, A0A4P6FEW7)
  (1R,6R)-6-hydroxy-2-succinyl-cyclohexa-2,4-diene-1-carboxylate = 2-succinylbenzoate + H2O [RHEA:10196]
Member: 2-succinyl-5-enolpyruvyl-6-hydroxy-3-cyclohexene-1-carboxylic-acid synthase (EC 2.2.1.9). Genes: menD (ET445_01870, A0A4P6FD35)
  isochorismate + 2-oxoglutarate + H(+) = 5-enolpyruvoyl-6-hydroxy-2-succinyl-cyclohex-3-ene-1-carboxylate + CO2 [RHEA:25593]
Member: 1,4-dihydroxy-2-naphthoyl-CoA synthase (EC 4.1.3.36). Genes: menB (ET445_01895, A0A4P6FBB5)
  2-succinylbenzoyl-CoA + H(+) = 1,4-dihydroxy-2-naphthoyl-CoA + H2O [RHEA:26562]
Other members. Genes: menC (ET445_09330, A0A4P6FCV6), menC (ET445_16940, A0A4P6FJI8)
